Polypeptide chain elongation in Desulfofundulus thermobenzoicus

Class: Protein biosynthesis. Proteins placed by automatic annotation (unreviewed entries).

Other members. Genes: efp (GFC01_07495, A0A6N7IPY8)
